Coenzyme F420 biosynthesis in Micromonospora halophytica

Class: Cofactor biosynthesis. Proteins placed by automatic annotation (unreviewed entries).

Member: phosphoenolpyruvate guanylyltransferase (EC 2.7.7.105). Genes: fbiD (GA0070560_11184, A0A1C5IGJ1)
  phosphoenolpyruvate + GTP + H(+) = enolpyruvoyl-2-diphospho-5'-guanosine + diphosphate [RHEA:30519]
